Organism: Gordonia phthalatica. Proteins placed by automatic annotation (unreviewed entries).

Member: assimilatory sulfite reductase (ferredoxin) (EC 1.8.7.1). Genes: ACH46_08040 (A0A0N9NAD2)
  hydrogen sulfide + 6 oxidized [2Fe-2S]-[ferredoxin] + 3 H2O = sulfite + 6 reduced [2Fe-2S]-[ferredoxin] + 7 H(+) [RHEA:23132]

Pathway: nitrate reduction (assimilation) (nitrogen metabolism) in Gordonia phthalatica.
